EMBL GEMs Desulfosporosinus youngiae DSM 17734: Membrane Lipid Metabolism
Organism: Desulfosporosinus youngiae DSM 17734
51 reactions and 30 genes.
The model file names no subsystems; reactions are grouped by the subsystem or pathway that their identifiers have in BiGG, VMH, KEGG or MetaCyc, so a group may be only a fragment of its pathway.

1. Acyl-CoA dehydrogenase (butanoyl-CoA), EC 1.3.99.3
   Butanoyl-CoA + FAD <-> Crotonoyl-CoA + FADH2  (cytosol)
   Genes: WP_007779580.1 or WP_007779587.1 or WP_007785221.1 or WP_007787238.1

2. 3-hydroxyacyl-CoA dehydratase (3-hydroxybutanoyl-CoA), EC 4.2.1.55
   (S)-3-Hydroxybutanoyl-CoA <-> Crotonoyl-CoA + H2O  (cytosol)
   Genes: WP_007779577.1 or WP_007780308.1 or WP_007782761.1 or WP_007783226.1 or WP_007785321.1

3. Acyl-CoA dehydrogenase (hexanoyl-CoA), EC 1.3.99.3
   FAD + Hexanoyl-CoA (n-C6:0CoA) <-> FADH2 + Trans-Hex-2-enoyl-CoA  (cytosol)
   Genes: WP_007779580.1 or WP_007779587.1 or WP_007785221.1 or WP_007787238.1

4. 3-hydroxyacyl-CoA dehydratase (3-hydroxyhexanoyl-CoA), EC 4.2.1.74
   (S)-3-Hydroxyhexanoyl-CoA <-> H2O + Trans-Hex-2-enoyl-CoA  (cytosol)
   Genes: WP_007779577.1 or WP_007780308.1 or WP_007781833.1 or WP_007782761.1 or WP_007783226.1 or WP_007785321.1

5. Acyl-CoA dehydrogenase (octanoyl-CoA), EC 1.3.99.3
   FAD + Octanoyl-CoA (n-C8:0CoA) <-> FADH2 + Trans-Oct-2-enoyl-CoA  (cytosol)
   Genes: WP_007779580.1 or WP_007785221.1 or WP_007787238.1

6. 3-hydroxyacyl-CoA dehydratase (3-hydroxyoctanoyl-CoA), EC 4.2.1.74
   (S)-3-Hydroxyoctanoyl-CoA <-> H2O + Trans-Oct-2-enoyl-CoA  (cytosol)
   Genes: WP_007779577.1 or WP_007780308.1 or WP_007781833.1 or WP_007782761.1 or WP_007783226.1 or WP_007785321.1

7. Acyl-CoA dehydrogenase (dodecanoyl-CoA), EC 1.3.99.3
   Dodecanoyl-CoA (n-C12:0CoA) + FAD -> Trans-Dodec-2-enoyl-CoA + FADH2  (cytosol)
   Genes: WP_007779580.1 or WP_007785221.1 or WP_007787238.1

8. 3-hydroxyacyl-CoA dehydratase (3-hydroxydodecanoyl-CoA), EC 4.2.1.74
   (S)-3-Hydroxydodecanoyl-CoA <-> Trans-Dodec-2-enoyl-CoA + H2O  (cytosol)
   Genes: WP_007779577.1 or WP_007780308.1 or WP_007782761.1 or WP_007783226.1 or WP_007785321.1

9. Acyl-CoA dehydrogenase (tetradecanoyl-CoA), EC 1.3.99.3
   FAD + Tetradecanoyl-CoA (n-C14:0CoA) <-> FADH2 + Trans-Tetradec-2-enoyl-CoA  (cytosol)
   Genes: WP_007779580.1 or WP_007785221.1 or WP_007787238.1

10. 3-cis-2-trans-enoyl-CoA isomerase, EC 5.3.3.8
   Tetradecenoyl-CoA (n-C14:1CoA) <-> Trans-Tetradec-2-enoyl-CoA  (cytosol)
   Genes: WP_007779577.1 or WP_007779617.1 or WP_007780308.1 or WP_007782761.1 or WP_007783226.1 or WP_007785321.1

11. 3-hydroxyacyl-CoA dehydratase (3-hydroxytetradecanoyl-CoA), EC 4.2.1.74
   (S)-3-Hydroxytetradecanoyl-CoA <-> H2O + Trans-Tetradec-2-enoyl-CoA  (cytosol)
   Genes: WP_007779577.1 or WP_007780308.1 or WP_007781833.1 or WP_007782761.1 or WP_007783226.1 or WP_007785321.1

12. Acyl-CoA dehydrogenase (octadecanoyl-CoA)
   FAD + Stearoyl-CoA (n-C18:0CoA) <-> FADH2 + Trans-Octadec-2-enoyl-CoA  (cytosol)
   Genes: WP_007779580.1 or WP_007785221.1 or WP_007787238.1

13. 3-cis-2-trans-enoyl-CoA isomerase, EC 5.3.3.8
   Octadecenoyl-CoA (n-C18:1CoA) <-> Trans-Octadec-2-enoyl-CoA  (cytosol)
   Genes: WP_007779577.1 or WP_007779617.1 or WP_007780308.1 or WP_007782761.1 or WP_007783226.1 or WP_007785321.1

14. 3-hydroxyacyl-CoA dehydratase (3-hydroxyoctadecanoyl-CoA), EC 4.2.1.134
   (S)-3-Hydroxyoctadecanoyl-CoA <-> H2O + Trans-Octadec-2-enoyl-CoA  (cytosol)
   Genes: WP_007779577.1 or WP_007780308.1 or WP_007782761.1 or WP_007783226.1 or WP_007785321.1

15. 3-cis-2-trans-enoyl-CoA isomerase, EC 5.3.3.8
   Hexadecenoyl-CoA (n-C16:1CoA) <-> Trans-Hexadec-2-enoyl-CoA  (cytosol)
   Genes: WP_007779577.1 or WP_007779617.1 or WP_007780308.1 or WP_007782761.1 or WP_007783226.1 or WP_007785321.1

16. Acyl-CoA dehydrogenase (hexadecanoyl-CoA), EC 1.3.99.3
   FAD + Palmitoyl-CoA (n-C16:0CoA) <-> FADH2 + Trans-Hexadec-2-enoyl-CoA  (cytosol)
   Genes: WP_007779580.1 or WP_007785221.1 or WP_007787238.1

17. 3-hydroxyacyl-CoA dehydratase (3-hydroxyhexadecanoyl-CoA), EC 4.2.1.74
   (S)-3-Hydroxyhexadecanoyl-CoA <-> H2O + Trans-Hexadec-2-enoyl-CoA  (cytosol)
   Genes: WP_007779577.1 or WP_007780308.1 or WP_007781833.1 or WP_007782761.1 or WP_007783226.1 or WP_007785321.1

18. Acetyl-CoA C-acetyltransferase, EC 2.3.1.9
   2 Acetyl-CoA <-> Acetoacetyl-CoA + CoA  (cytosol)
   Genes: WP_007779589.1 or WP_007780293.1 or WP_007781220.1 or WP_007783110.1 or WP_007785319.1 or WP_007785386.1 or WP_007786073.1 or WP_007786871.1

19. 3-hydroxyacyl-CoA dehydrogenase (acetoacetyl-CoA), EC 1.1.1.35
   Acetoacetyl-CoA + H+ + NADH <-> (S)-3-Hydroxybutanoyl-CoA + NAD+  (cytosol)
   Genes: WP_007783813.1 or WP_042338460.1

20. 3-hydroxyacyl-CoA dehydrogenase (acetoacetyl-CoA), EC 1.1.1.35
   (S)-3-Hydroxybutanoyl-CoA + NAD+ -> Acetoacetyl-CoA + H+ + NADH  (cytosol)
   Genes: WP_007779617.1 or WP_007785385.1

21. 3-ketoacyl-CoA thiolase, EC 2.3.1.9
   Acetoacetyl-CoA + CoA -> 2 Acetyl-CoA  (cytosol)
   Genes: WP_007785386.1

22. Acetyl-CoA C-acyltransferase (butanoyl-CoA) (r), EC 2.3.1.9
   Acetyl-CoA + Butanoyl-CoA <-> 3-Oxohexanoyl-CoA + CoA  (cytosol)
   Genes: WP_007781220.1 or WP_007783110.1 or WP_007785319.1 or WP_007785386.1 or WP_007786073.1

23. 3-hydroxyacyl-CoA dehydrogenase (3-oxohexanoyl-CoA), EC 1.1.1.35
   3-Oxohexanoyl-CoA + H+ + NADH <-> (S)-3-Hydroxyhexanoyl-CoA + NAD+  (cytosol)
   Genes: WP_007781219.1 or WP_007783813.1 or WP_042338460.1

24. 3-hydroxyacyl-CoA dehydrogenase (3-oxohexanoyl-CoA), EC 1.1.1.35
   (S)-3-Hydroxyhexanoyl-CoA + NAD+ -> 3-Oxohexanoyl-CoA + H+ + NADH  (cytosol)
   Genes: WP_007779617.1 or WP_007785385.1

25. Acetyl-CoA C-acyltransferase (hexanoyl-CoA) (r), EC 2.3.1.9
   Acetyl-CoA + Hexanoyl-CoA (n-C6:0CoA) <-> 3-Oxooctanoyl-CoA + CoA  (cytosol)
   Genes: WP_007781220.1 or WP_007783110.1 or WP_007785386.1 or WP_007786073.1

26. 3-hydroxyacyl-CoA dehydrogenase (3-oxooctanoyl-CoA), EC 1.1.1.35
   3-Oxooctanoyl-CoA + H+ + NADH <-> (S)-3-Hydroxyoctanoyl-CoA + NAD+  (cytosol)
   Genes: WP_007781219.1 or WP_007783813.1 or WP_042338460.1

27. 3-hydroxyacyl-CoA dehydrogenase (3-oxooctanoyl-CoA), EC 1.1.1.35
   (S)-3-Hydroxyoctanoyl-CoA + NAD+ -> 3-Oxooctanoyl-CoA + H+ + NADH  (cytosol)
   Genes: WP_007779617.1 or WP_007785385.1

28. Acetyl-CoA C-acyltransferase (octanoyl-CoA) (r), EC 2.3.1.9
   Acetyl-CoA + Octanoyl-CoA (n-C8:0CoA) <-> 3-Oxodecanoyl-CoA + CoA  (cytosol)
   Genes: WP_007781220.1 or WP_007783110.1 or WP_007785386.1 or WP_007786073.1

29. 3-hydroxyacyl-CoA dehydrogenase (3-oxodecanoyl-CoA), EC 1.1.1.35
   3-Oxodecanoyl-CoA + H+ + NADH <-> (S)-3-Hydroxydecanoyl-CoA + NAD+  (cytosol)
   Genes: WP_007781219.1 or WP_007783813.1 or WP_042338460.1

30. 3-hydroxyacyl-CoA dehydratase (3-hydroxydecanoyl-CoA), EC 4.2.1.74
   (S)-3-Hydroxydecanoyl-CoA <-> Trans-Dec-2-enoyl-CoA + H2O  (cytosol)
   Genes: WP_007779577.1 or WP_007780308.1 or WP_007781833.1 or WP_007782761.1 or WP_007783226.1 or WP_007785321.1

31. Acyl-CoA dehydrogenase (decanoyl-CoA), EC 1.3.99.3
   Decanoyl-CoA (n-C10:0CoA) + FAD <-> Trans-Dec-2-enoyl-CoA + FADH2  (cytosol)
   Genes: WP_007779580.1 or WP_007785221.1 or WP_007787238.1

32. 3-hydroxyacyl-CoA dehydrogenase (3-oxodecanoyl-CoA), EC 1.1.1.35
   (S)-3-Hydroxydecanoyl-CoA + NAD+ -> 3-Oxodecanoyl-CoA + H+ + NADH  (cytosol)
   Genes: WP_007779617.1 or WP_007785385.1

33. Acetyl-CoA C-acyltransferase (dodecanoyl-CoA) (r), EC 2.3.1.9
   Acetyl-CoA + Dodecanoyl-CoA (n-C12:0CoA) <-> 3-Oxotetradecanoyl-CoA + CoA  (cytosol)
   Genes: WP_007781220.1 or WP_007783110.1 or WP_007785386.1 or WP_007786073.1

34. 3-hydroxyacyl-CoA dehydrogenase (3-oxotetradecanoyl-CoA), EC 1.1.1.35
   3-Oxotetradecanoyl-CoA + H+ + NADH <-> (S)-3-Hydroxytetradecanoyl-CoA + NAD+  (cytosol)
   Genes: WP_007781219.1 or WP_007783813.1 or WP_042338460.1

35. 3-hydroxyacyl-CoA dehydrogenase (3-oxotetradecanoyl-CoA), EC 1.1.1.35
   (S)-3-Hydroxytetradecanoyl-CoA + NAD+ -> 3-Oxotetradecanoyl-CoA + H+ + NADH  (cytosol)
   Genes: WP_007779617.1 or WP_007785385.1

36. Acetyl-CoA C-acyltransferase (tetradecanoyl-CoA) (r), EC 2.3.1.9
   Acetyl-CoA + Tetradecanoyl-CoA (n-C14:0CoA) <-> 3-Oxohexadecanoyl-CoA + CoA  (cytosol)
   Genes: WP_007781220.1 or WP_007783110.1 or WP_007785386.1 or WP_007786073.1

37. 3-hydroxyacyl-CoA dehydrogenase (3-oxohexadecanoyl-CoA), EC 1.1.1.35
   3-Oxohexadecanoyl-CoA + H+ + NADH <-> (S)-3-Hydroxyhexadecanoyl-CoA + NAD+  (cytosol)
   Genes: WP_007781219.1 or WP_007783813.1 or WP_042338460.1

38. 3-hydroxyacyl-CoA dehydrogenase (3-oxohexadecanoyl-CoA), EC 1.1.1.35
   (S)-3-Hydroxyhexadecanoyl-CoA + NAD+ -> 3-Oxohexadecanoyl-CoA + H+ + NADH  (cytosol)
   Genes: WP_007779617.1 or WP_007785385.1

39. Acetyl-CoA acyltransferase (hexadecanoyl-CoA), (r)
   3-Oxooctadecanoyl-CoA + CoA <-> Acetyl-CoA + Palmitoyl-CoA (n-C16:0CoA)  (cytosol)
   Genes: WP_007783110.1 or WP_007785386.1 or WP_007786073.1

40. Acetyl-CoA carboxylase, EC 6.4.1.2
   Acetyl-CoA + ATP + Bicarbonate -> ADP + H+ + Malonyl-CoA + Phosphate  (cytosol)

41. Malonyl-CoA-ACP transacylase, EC 2.3.1.86
   Acyl carrier protein + Malonyl-CoA <-> CoA + Malonyl-[acyl-carrier protein]  (cytosol)
   Genes: WP_007786356.1 or (WP_007786354.1 and WP_007786356.1)

42. Beta-ketoacyl-ACP synthase, EC 2.3.1.86
   Acetyl-ACP + H+ + Malonyl-[acyl-carrier protein] -> Acyl carrier protein + Acetoacetyl-ACP + CO2  (cytosol)
   Genes: WP_007782082.1 or WP_007786352.1 or WP_042339976.1 or (WP_007786352.1 and WP_042339976.1)

43. Acetyl-CoA ACP transacylase, EC 2.3.1.86
   Acyl carrier protein + Acetyl-CoA <-> Acetyl-ACP + CoA  (cytosol)
   Genes: WP_007782082.1 or WP_007786352.1 or WP_042339976.1

44. Beta-ketoacyl-ACP synthase (2), EC 2.3.1.180
   Acetyl-CoA + H+ + Malonyl-[acyl-carrier protein] -> Acetoacetyl-ACP + CO2 + CoA  (cytosol)
   Genes: WP_007782082.1 or WP_007786352.1 or WP_042339976.1 or (WP_007786352.1 and WP_042339976.1)

45. 3-hydroxy-myristoyl-ACP synthesis
   Dodecanoyl-ACP (n-C12:0ACP) + 2 H+ + Malonyl-[acyl-carrier protein] + NADPH -> (R)-3-Hydroxytetradecanoyl-[acyl-carrier protein] + Acyl carrier protein + CO2 + NADP+  (cytosol)
   Genes: (WP_007781549.1 and WP_007786352.1 and WP_042339976.1) or (WP_007782301.1 and WP_007786352.1 and WP_042339976.1)

46. Malonyl-ACP decarboxylase, EC 4.1.1.87
   H+ + Malonyl-[acyl-carrier protein] -> Acetyl-ACP + CO2  (cytosol)
   Genes: WP_007782082.1 or WP_007786352.1 or WP_042339976.1

47. Acetyl-CoA C-acyltransferase (decanoyl-CoA) (r), EC 2.3.1.9
   3-Oxododecanoyl-CoA + CoA -> Acetyl-CoA + Decanoyl-CoA (n-C10:0CoA)  (cytosol)
   Genes: WP_007781220.1 or WP_007783110.1 or WP_007785386.1 or WP_007786073.1

48. 3-hydroxyacyl-CoA dehydrogenase (3-oxododecanoyl-CoA), EC 1.1.1.35
   3-Oxododecanoyl-CoA + H+ + NADH <-> (S)-3-Hydroxydodecanoyl-CoA + NAD+  (cytosol)
   Genes: WP_007781219.1 or WP_007783813.1 or WP_042338460.1

49. 3-hydroxyacyl-CoA dehydrogenase (3-oxododecanoyl-CoA), EC 1.1.1.35
   (S)-3-Hydroxydodecanoyl-CoA + NAD+ -> 3-Oxododecanoyl-CoA + H+ + NADH  (cytosol)
   Genes: WP_007779617.1 or WP_007785385.1

50. 3-hydroxyacyl-CoA dehydrogenase (3-oxooctadecanoyl-CoA), peroxisomal, EC 1.1.1.35
   3-Oxooctadecanoyl-CoA + H+ + NADH <-> (S)-3-Hydroxyoctadecanoyl-CoA + NAD+  (cytosol)
   Genes: WP_007783813.1 or WP_042338460.1

51. 3-hydroxyacyl-CoA dehydrogenase (3-oxooctadecanoyl-CoA), EC 1.1.1.35
   (S)-3-Hydroxyoctadecanoyl-CoA + NAD+ -> 3-Oxooctadecanoyl-CoA + H+ + NADH  (cytosol)
   Genes: WP_007779617.1

Genes: WP_007779589.1, WP_007780293.1, WP_007781220.1, WP_007783110.1, WP_007785319.1, WP_007785386.1, WP_007786073.1, WP_007786871.1, WP_007779580.1, WP_007779587.1, WP_007785221.1, WP_007787238.1, WP_007782082.1, WP_007786352.1, WP_042339976.1, WP_007779577.1, WP_007779617.1, WP_007780308.1, WP_007782761.1, WP_007783226.1, WP_007785321.1, WP_007781833.1, WP_007783813.1, WP_042338460.1, WP_007785385.1, WP_007781219.1, WP_007781549.1, WP_007782301.1, WP_007786356.1, WP_007786354.1